Arginine and proline metabolism in Risungbinella massiliensis GD1
Subsystem of AGORA2 Risungbinella massiliensis GD1, a genome-scale metabolic model of Risungbinella massiliensis GD1, version 2.01. It holds 26 reactions and 26 genes.

- 5-Deoxyadenosine + H2O => 5-deoxyribose + Adenine in the cytosol. 5-deoxyadenosine nuclosidase, no gene assigned.
- N(2)-acetyl-L-ornithine + 2-Oxoglutarate <=> 2-acetamido-5-oxopentanoate + L-glutamate in the cytosol. acetylornithine transaminase (EC 2.6.1.11), encoded by VJ09_RS04295.
- ATP + L-glutamate => ADP + L-Glutamate 5-phosphate in the cytosol. glutamate 5-kinase (EC 2.7.2.11), encoded by VJ09_RS01940.
- L-Glutamate 5-phosphate + H+ + NADPH <=> L-Glutamate 5-semialdehyde + NADP+ + phosphate in the cytosol. Glutamate-5-semialdehyde dehydrogenase, reversible (EC 1.2.1.41), encoded by VJ09_RS01935.
- N(2)-acetyl-L-ornithine + L-glutamate <=> N-acetyl-L-glutamate(2-) + Ornithine in the cytosol. ornithine transacetylase (EC 2.3.1.35), encoded by VJ09_RS04305.
- N-acetyl-L-glutamate(2-) + ATP => N-acetyl-L-gamma-glutamyl phosphate(3-) + ADP in the cytosol. acetylglutamate kinase (EC 2.7.2.8), encoded by VJ09_RS04300.
- Ornithine => Ammonium + L-proline in the cytosol. ornithine cyclodeaminase (EC 4.3.1.12), encoded by VJ09_RS07270.
- NADP+ + L-proline <=> 1-Pyrroline-5-carboxylate + 2 H+ + NADPH in the cytosol. L-ProlineNADP+ 5-oxidoreductase (EC 1.5.1.2), encoded by VJ09_RS01930.
- NAD+ + L-proline => 1-Pyrroline-5-carboxylate + 2 H+ + NADH in the cytosol. L-ProlineNAD+ 5-Oxidoreductase (EC 1.5.1.2, 1.5.99.8), encoded by VJ09_RS01930.
- FAD + L-proline => 1-Pyrroline-5-carboxylate + FADH2 + H+ in the cytosol. Proline Dehydrogenase (EC 1.5.-.-, 1.5.99.8), encoded by VJ09_RS12170.
- 2-Oxoglutarate + Ornithine => L-Glutamate 5-semialdehyde + L-glutamate in the cytosol. ornithine transaminase (EC 2.6.1.13), encoded by VJ09_RS14295.
- S-Adenosyl-L-methionine + H+ => S-Adenosylmethioninamine + CO2 in the cytosol. Adenosylmethionine Decarboxylase (EC 4.1.1.50), encoded by VJ09_RS11970.
- 4-Guanidinobutanamide + H2O => 4-Guanidinobutanoate + Ammonium in the cytosol. amidase (EC 3.5.1.4), encoded by VJ09_RS12660 or VJ09_RS05475.
- H2O + 2-Phenylacetamide => Ammonium + phenylacetate in the cytosol. amidase (EC 3.5.1.4), encoded by VJ09_RS05475 or VJ09_RS12660.
- Acetamide + H2O => Acetate + Ammonium in the cytosol. amidase (EC 3.5.1.4), encoded by VJ09_RS05475 or VJ09_RS12660.
- Acrylamide + H2O => acrylate + Ammonium in the cytosol. amidase (EC 3.5.1.4), encoded by VJ09_RS12660 or VJ09_RS05475.
- L-arginine + H+ => agmatinium(2+) + CO2 in the cytosol. arginine decarboxylase (EC 4.1.1.19), encoded by VJ09_RS15010 or VJ09_RS10990.
- agmatinium(2+) + H2O => Putrescine + Urea in the cytosol. agmatinase (EC 3.5.3.11), encoded by VJ09_RS10465.
- 2-Oxoglutarate + erythro-4-hydroxy-L-glutamate(1-) => 4-hydroxy-2-oxoglutarate(2-) + L-glutamate in the cytosol. L-Erythro-4-Hydroxyglutamate:2-Oxoglutarate Aminotransferase (EC 2.6.1.1), encoded by VJ09_RS05095 or VJ09_RS05980 or VJ09_RS12155 or VJ09_RS01790 or VJ09_RS01770 or VJ09_RS02070.
- 5-Methylthioadenosine + H2O => 5-Methylthio-D-ribose + Adenine in the cytosol. methylthioadenosine nucleosidase (EC 3.2.2.16), encoded by VJ09_RS13490 and VJ09_RS13490.
- 5-Methylthio-D-ribose + ATP => 5-Methylthio-5-deoxy-D-ribose 1-phosphate + ADP + H+ in the cytosol. 5-methylthioribose kinase (EC 2.7.1.100), encoded by VJ09_RS16725.
- 5-Methylthio-5-deoxy-D-ribose 1-phosphate <=> 5-Methylthio-5-deoxy-D-ribulose 1-phosphate in the cytosol. 5-Methylthioribose-1-Phosphate Isomerase (EC 5.3.1.23), encoded by VJ09_RS16720.
- 5-Methylthio-5-deoxy-D-ribulose 1-phosphate => 2,3-diketo-5-methylthio-1-phosphopentane + H2O in the cytosol. 5-Methylthio-5-Deoxy-D-Ribulose 1-Phosphate Dehydratase (EC 4.2.1.109), encoded by VJ09_RS16745.
- L-arginine + H+ + NADPH + O2 => H2O + NADP+ + N-(omega)-Hydroxyarginine in the cytosol. Nitric Oxide Synthase (Intermediate Forming) (EC 1.14.13.39), encoded by VJ09_RS01340.
- NADPH + 2 N-(omega)-Hydroxyarginine + 2 O2 => 2 L-citrulline + 2 H2O + H+ + NADP+ + 2 Nitric oxide in the cytosol. N-(omega)-Hydroxyarginine,NADPH:oxygen oxidoreductase (nitric-oxide-forming) (EC 1.14.13.165), encoded by VJ09_RS01340.
- trans-4-hydroxy-L-proline + FAD <=> L-1-Pyrroline-3-hydroxy-5-carboxylate + FADH2 + H+ in the cytosol. Proline dehydrogenase (trans-4-Hydroxy-L-proline) (EC 1.5.99.8), encoded by VJ09_RS12170.